Pathway: RNA polymerase - Limnochorda pilosa
KEGG pathway lpil03020
Organism: Limnochorda pilosa (Prokaryotes > Bacteria > other Bacillota > Limnochorda)
Genes are placed on KEGG's reference pathway by orthology. The organism may not use every step.
Class: Genetic Information Processing > Transcription

Genes:
* LIP_3279: DNA-directed RNA polymerase subunit beta [K03043; EC 2.7.7.6]
* LIP_3278: DNA-directed RNA polymerase subunit beta' [K03046; EC 2.7.7.6]
* LIP_3244: DNA-directed RNA polymerase subunit alpha [K03040; EC 2.7.7.6]
* LIP_1587: DNA-directed RNA polymerase subunit omega [K03060; EC 2.7.7.6]
